Chlorella Ohadii GEM (fayazsoleymani/c_ohadii_GEM): ubiquinol-10 biosynthesis (prokaryotic)
Organism: Chlorella ohadii
3 reactions and 2 genes.
The model file names no subsystems; reactions are grouped by the subsystem or pathway that their identifiers have in BiGG, VMH, KEGG or MetaCyc, so a group may be only a fragment of its pathway.

1. 2-decaprenyl-6-hydroxyphenol methylase (RXN-9233), EC 2.1.1.222
   3-(all-trans-decaprenyl)benzene-1,2-diol + S-adenosyl-L-methionine -> 6-(all-trans-decaprenyl)-2-methoxy-phenol + H+ + S-adenosyl-L-homocysteine  (mitochondrion)
   Genes: KAI7840350.1

2. 6-decaprenyl-2-methoxy-1,4-benzoquinol methylase;ubiquinone biosynthesis methyltransferase (RXN-9235), EC 2.1.1.201
   all trans-decaprenyl-2-methoxy-6-1,4-benzoquinol + S-adenosyl-L-methionine -> S-adenosyl-L-homocysteine + 6-methoxy-3-methyl-2-all-trans-decaprenyl-1,4-benzoquinol + H+  (cytoplasm)
   Genes: KAI7841685.1

3. 3-demethylubiquinone-10 3-O-methyltransferase;3-demethylubiquinol-10 3-O-methyltransferase (RXN-9237), EC 2.1.1.64
   3-demethylubiquinol-10 + S-adenosyl-L-methionine -> ubiquinol-10 + H+ + S-adenosyl-L-homocysteine  (mitochondrion)
   Genes: KAI7840350.1